MapMan bin: External stimuli response > light
Species: Daucus carota
Database: MapMan bin assignment (PLAZA 5.0)
Identifier: 26.1
Parent bin: External stimuli response
Child terms with annotated genes: External stimuli response > light > red/far red light (17); External stimuli response > light > UV-A/blue light (44); External stimuli response > light > UV-B light (5)

External stimuli response > light > red/far red light (17):
DCAR_000480, DCAR_001880, DCAR_002826, DCAR_003036, DCAR_004829, DCAR_006863, DCAR_008540, DCAR_010282, DCAR_012892, DCAR_012918, DCAR_018339, DCAR_018940, DCAR_024059, DCAR_026982, DCAR_029297, DCAR_029306, DCAR_030471

External stimuli response > light > UV-A/blue light (44):
- DCAR_015577
- DCAR_007515
- DCAR_012684
- DCAR_031077
- DCAR_024253
- DCAR_026740
- DCAR_016544
- DCAR_001572
- DCAR_026259
- DCAR_024160
- DCAR_017979
- DCAR_026671
- DCAR_011357
- DCAR_026090
- DCAR_021411
- DCAR_026805
- DCAR_027381
- DCAR_015144
- DCAR_007211
- DCAR_016891
- DCAR_022698
- DCAR_021549
- DCAR_023730
- DCAR_009109
- DCAR_006022
- DCAR_030962
- DCAR_013383
- DCAR_001164
- DCAR_014693
- DCAR_009161
- DCAR_013568
- DCAR_022979
- DCAR_027379
- DCAR_020069
- DCAR_004752
- DCAR_000246
- DCAR_027315
- DCAR_024248
- DCAR_024117
- DCAR_008737
- DCAR_018580
- DCAR_020751
- DCAR_025319
- DCAR_029730

External stimuli response > light > UV-B light (5):
DCAR_003095 DCAR_009595 DCAR_018192 DCAR_019990 DCAR_030415
